Pathway: Propanoate metabolism - Lichenihabitans sp. PAMC28606
KEGG pathway liz00640
Organism: Lichenihabitans sp. PAMC28606 (Prokaryotes > Bacteria > Alphaproteobacteria > Lichenihabitans)
Genes are placed on KEGG's reference pathway by orthology. The organism may not use every step.
Class: Metabolism > Carbohydrate metabolism

Propanoyl-CoA metabolism, propanoyl-CoA => succinyl-CoA (module M00741, complete in this genome)
(1) Propanoyl-CoA => (S)-Methylmalonyl-CoA. ATP + Propanoyl-CoA + HCO3- <=> ADP + Orthophosphate + (S)-Methylmalonyl-CoA (R01859, EC 6.4.1.3). Catalysed by propionyl-CoA carboxylase alpha subunit: LGH83_12140; propionyl-CoA carboxylase beta subunit: LGH83_12170.
(2) (S)-Methylmalonyl-CoA <=> (R)-Methylmalonyl-CoA. (R)-Methylmalonyl-CoA <=> (S)-Methylmalonyl-CoA (R02765, EC 5.1.99.1). Catalysed by methylmalonyl-CoA/ethylmalonyl-CoA epimerase: mce (LGH83_09620).
(3) (R)-Methylmalonyl-CoA <=> Succinyl-CoA (R00833, EC 5.4.99.2). Catalysed by methylmalonyl-CoA mutase: scpA (LGH83_16605), LGH83_16610.

Further reactions
  Propenoyl-CoA <=> 3-Hydroxypropionyl-CoA. 3-Hydroxypropionyl-CoA <=> Propenoyl-CoA + H2O (R03045, EC 4.2.1.17). Catalysed by 3-hydroxyacyl-CoA dehydrogenase / enoyl-CoA hydratase / 3-hydroxybutyryl-CoA epimerase: LGH83_07015.
  3-Oxopropanoate => Acetyl-CoA. 3-Oxopropanoate + CoA + NAD+ <=> Acetyl-CoA + CO2 + NADH + H+ (R00705, EC 1.2.1.18, 1.2.1.27). Catalysed by malonate-semialdehyde dehydrogenase (acetylating) / methylmalonate-semialdehyde dehydrogenase: LGH83_17675.
  3-Oxopropanoate => Acetyl-CoA. 3-Oxopropanoate + CoA + NADP+ <=> Acetyl-CoA + CO2 + NADPH + H+ (R00706, EC 1.2.1.18). Catalysed by malonate-semialdehyde dehydrogenase (acetylating) / methylmalonate-semialdehyde dehydrogenase: LGH83_17675.
  Propanoyl-CoA <=> Propionyladenylate. Propionyladenylate + CoA <=> AMP + Propanoyl-CoA (R00926, EC 6.2.1.1). Catalysed by acetyl-CoA synthetase: acs (LGH83_18430), LGH83_00410.
  Propionyladenylate <=> Propanoate. ATP + Propanoate <=> Diphosphate + Propionyladenylate (R01354, EC 6.2.1.1). Catalysed by acetyl-CoA synthetase: acs, LGH83_00410.
  Enzyme N6-(dihydrolipoyl)lysine => Enzyme N6-(lipoyl)lysine. Enzyme N6-(dihydrolipoyl)lysine + NAD+ <=> Enzyme N6-(lipoyl)lysine + NADH + H+ (R07618, EC 1.8.1.4). Catalysed by dihydrolipoyl dehydrogenase: lpdA (LGH83_09670), lpdA (LGH83_03725).
  Propanoate <=> Propanoyl phosphate. ATP + Propanoate <=> ADP + Propanoyl phosphate (R01353, EC 2.7.2.1). Catalysed by acetate kinase: LGH83_17820.
  Propenoyl-CoA => Propanoyl-CoA. Propanoyl-CoA + NADP+ <=> Propenoyl-CoA + NADPH + H+ (R00919, EC 1.3.1.-). Catalysed by acrylyl-CoA reductase (NADPH): LGH83_01845.
  3-Oxopropanoate <=> beta-Alanine. L-Alanine + 3-Oxopropanoate <=> Pyruvate + beta-Alanine (R00907, EC 2.6.1.18). Catalysed by beta-alanine--pyruvate transaminase: LGH83_14400.
  Acetyl-CoA => Malonyl-CoA. ATP + Acetyl-CoA + HCO3- <=> ADP + Orthophosphate + Malonyl-CoA (R00742, EC 6.4.1.2). Catalysed by acetyl-CoA carboxylase, biotin carboxylase subunit: LGH83_15340, accC (LGH83_04275); acetyl-CoA carboxylase carboxyl transferase subunit alpha: LGH83_07565; acetyl-CoA carboxylase carboxyl transferase subunit beta: accD (LGH83_13175); acetyl-CoA carboxylase biotin carboxyl carrier protein: LGH83_15335, accB (LGH83_04270).
  Malonyl-CoA => Acetyl-CoA. Malonyl-CoA <=> Acetyl-CoA + CO2 (R00233, EC 4.1.1.9). Catalysed by malonyl-CoA decarboxylase: LGH83_00950.
  (S)-Methylmalonate semialdehyde => Propanoyl-CoA. (S)-Methylmalonate semialdehyde + CoA + NAD+ <=> Propanoyl-CoA + CO2 + NADH + H+ (R00935, EC 1.2.1.27). Catalysed by malonate-semialdehyde dehydrogenase (acetylating) / methylmalonate-semialdehyde dehydrogenase: LGH83_17675.
  Succinate <=> Succinyl-CoA. ATP + Succinate + CoA <=> ADP + Orthophosphate + Succinyl-CoA (R00405, EC 6.2.1.5). Catalysed by succinyl-CoA synthetase alpha subunit: sucD (LGH83_13050); succinyl-CoA synthetase beta subunit: sucC (LGH83_13045).

Compounds on the reference map, across all species
Acetyl-CoA; Succinate; Thiamin diphosphate; Malonyl-CoA; Succinyl-CoA; beta-Alanine; Propanoyl-CoA; 2-Oxobutanoate; Glycerone phosphate; Propanoate; (S)-Lactate; 3-Oxopropanoate; (S)-Lactaldehyde; Propanal; Acrylic acid; Methylglyoxal; Propane-1,2-diol; (S)-Methylmalonyl-CoA; Propynoate; Lactoyl-CoA; Propenoyl-CoA; 3-Hydroxypropanoate; (R)-Methylmalonyl-CoA; Methylmalonate; 2-Methylcitrate; beta-Alanyl-CoA; Propanoyl phosphate; (Z)-But-2-ene-1,2,3-tricarboxylate; (2S,3R)-3-Hydroxybutane-1,2,3-tricarboxylate; Hydroxyacetone; 3-Hydroxypropionyl-CoA; Propane-1-ol; Propionyladenylate; 2-Hydroxybutanoic acid; 3-Oxopropionyl-CoA; (S)-Methylmalonate semialdehyde; Enzyme N6-(lipoyl)lysine; Enzyme N6-(dihydrolipoyl)lysine; 2-(alpha-Hydroxypropyl)thiamine diphosphate; Enzyme N6-(S-propyldihydrolipoyl)lysine; 2-Methyl-trans-aconitate

Modules complete in this genome
  Propanoyl-CoA metabolism, propanoyl-CoA => succinyl-CoA (M00741)

Related pathways
  Glycolysis / Gluconeogenesis; Citrate cycle (TCA cycle); Glycine, serine and threonine metabolism; Cysteine and methionine metabolism; Valine, leucine and isoleucine degradation; beta-Alanine metabolism; Pyruvate metabolism; C5-Branched dibasic acid metabolism; Pantothenate and CoA biosynthesis
